Organism: Neorhodopirellula pilleata. Proteins placed by automatic annotation (unreviewed entries).

Member: glucose-6-phosphate isomerase (EC 5.3.1.9). Genes: pgi_1 (Pla100_49290, A0A5C5ZXK6)
  alpha-D-glucose 6-phosphate = beta-D-fructose 6-phosphate [RHEA:11816]
Member: triose-phosphate isomerase (EC 5.3.1.1). Genes: tpiA (Pla100_29890, A0A5C6AAP2)
  D-glyceraldehyde 3-phosphate = dihydroxyacetone phosphate [RHEA:18585]
Member: pyruvate carboxylase (EC 6.4.1.1). Genes: cfiB (Pla100_02590, A0A5C6AUC1)
  hydrogencarbonate + pyruvate + ATP = oxaloacetate + ADP + phosphate + H(+) [RHEA:20844]

Pathway: gluconeogenesis (carbohydrate biosynthesis) in Neorhodopirellula pilleata.
